Pathway: Cysteine and methionine metabolism - Cyclonatronum proteinivorum
KEGG pathway cprv00270
Organism: Cyclonatronum proteinivorum (Prokaryotes > Bacteria > Balneolota > Cyclonatronum)
Projected from a reference pathway through KEGG orthologs, so not all of it need apply to this organism.
Class: Metabolism > Amino acid metabolism

[Methionine degradation (module M00035, complete in this genome)]
Step 1: L-Methionine => S-Adenosyl-L-methionine. Orthophosphate + Diphosphate + S-Adenosyl-L-methionine <=> ATP + L-Methionine + H2O (R00177, EC 2.5.1.6). Catalysed by S-adenosylmethionine synthetase: CYPRO_0128.
Step 2: S-Adenosyl-L-methionine => S-Adenosyl-L-homocysteine. S-Adenosyl-L-methionine + DNA cytosine <=> S-Adenosyl-L-homocysteine + 5-Methylcytosine in DNA (R04858, EC 2.1.1.37). Catalysed by DNA (cytosine-5)-methyltransferase 1: CYPRO_0581, CYPRO_0851.
Step 3: S-Adenosyl-L-homocysteine => L-Homocysteine. S-Adenosyl-L-homocysteine + H2O <=> Adenosine + L-Homocysteine (R00192, EC 3.13.2.1). Catalysed by adenosylhomocysteinase: CYPRO_0462.
Step 4: L-Serine + L-Homocysteine => L-Cystathionine. L-Serine + L-Homocysteine <=> L-Cystathionine + H2O (R01290, EC 4.2.1.22). Catalysed by cystathionine beta-synthase: CYPRO_2128.

[Methionine biosynthesis, aspartate => homoserine => methionine (module M00017, partly present)]
Step 1: L-Aspartate => 4-Phospho-L-aspartate. ATP + L-Aspartate <=> ADP + 4-Phospho-L-aspartate (R00480, EC 2.7.2.4). Catalysed by aspartate kinase: CYPRO_0357; bifunctional aspartokinase / homoserine dehydrogenase 1: CYPRO_1958.
Step 2: 4-Phospho-L-aspartate => L-Aspartate 4-semialdehyde. L-Aspartate 4-semialdehyde + Orthophosphate + NADP+ <=> 4-Phospho-L-aspartate + NADPH + H+ (R02291, EC 1.2.1.11). Catalysed by aspartate-semialdehyde dehydrogenase: CYPRO_1319.
Step 3: L-Aspartate 4-semialdehyde <=> L-Homoserine. L-Homoserine + NAD+ <=> L-Aspartate 4-semialdehyde + NADH + H+ (R01773, EC 1.1.1.3). Catalysed by homoserine dehydrogenase: CYPRO_2328; bifunctional aspartokinase / homoserine dehydrogenase 1: CYPRO_1958. Alternatively: L-Homoserine + NADP+ <=> L-Aspartate 4-semialdehyde + NADPH + H+ (R01775, EC 1.1.1.3). Catalysed by homoserine dehydrogenase: CYPRO_2328; bifunctional aspartokinase / homoserine dehydrogenase 1: CYPRO_1958.
Step 4: L-Homoserine <=> O-Succinyl-L-homoserine. Succinyl-CoA + L-Homoserine <=> CoA + O-Succinyl-L-homoserine (R01777, EC 2.3.1.46). Catalysed by homoserine O-acetyltransferase/O-succinyltransferase: CYPRO_2327.
Step 5: O-Succinyl-L-homoserine => L-Cystathionine. O-Succinyl-L-homoserine + L-Cysteine <=> L-Cystathionine + Succinate (R03260, EC 2.5.1.48). Catalysed by cystathionine gamma-synthase: CYPRO_0435.
Step 6: From the product of step 3: L-Homoserine => O-Phospho-L-homoserine. ATP + L-Homoserine <=> ADP + O-Phospho-L-homoserine (R01771, EC 2.7.1.39). Catalysed by homoserine kinase: CYPRO_1959.
Step 7: O-Phospho-L-homoserine => L-Cystathionine. Reaction R13363. No gene is listed for this step.
Step 8: L-Cystathionine => L-Homocysteine. Reaction R01286. No gene is listed for this step.
Step 9: L-Homocysteine => L-Methionine. 5-Methyltetrahydrofolate + L-Homocysteine <=> Tetrahydrofolate + L-Methionine (R00946, EC 2.1.1.13). Catalysed by 5-methyltetrahydrofolate--homocysteine methyltransferase: CYPRO_0380.

[Further reactions]
- S-Adenosyl-L-methionine => S-Adenosylmethioninamine. S-Adenosyl-L-methionine + H+ <=> S-Adenosylmethioninamine + CO2 (R00178, EC 4.1.1.50). Catalysed by S-adenosylmethionine decarboxylase: CYPRO_2037.
- S-Adenosylmethioninamine => 5'-Methylthioadenosine. S-Adenosylmethioninamine + Putrescine <=> 5'-Methylthioadenosine + Spermidine (R01920, EC 2.5.1.16). Catalysed by spermidine synthase: CYPRO_2039.
- 5'-Methylthioadenosine => S-Methyl-5-thio-D-ribose 1-phosphate. 5'-Methylthioadenosine + Orthophosphate <=> Adenine + S-Methyl-5-thio-D-ribose 1-phosphate (R01402, EC 2.4.2.28). Catalysed by purine-nucleoside/S-methyl-5'-thioadenosine phosphorylase / adenosine deaminase: CYPRO_1273.
- S-Methyl-5-thio-D-ribose 1-phosphate <=> S-Methyl-5-thio-D-ribulose 1-phosphate (R04420, EC 5.3.1.23). Catalysed by methylthioribose-1-phosphate isomerase: CYPRO_2968.
- L-Cystathionine <=> L-Cysteine. L-Cystathionine + H2O <=> L-Cysteine + Ammonia + 2-Oxobutanoate (R01001, EC 4.4.1.1). Catalysed by cystathionine gamma-lyase: CYPRO_0884.
- S-Adenosyl-L-methionine => 1-Aminocyclopropane-1-carboxylate. S-Adenosyl-L-methionine <=> 1-Aminocyclopropane-1-carboxylate + 5'-Methylthioadenosine (R00179, EC 4.4.1.14). Catalysed by 1-aminocyclopropane-1-carboxylate synthase: CYPRO_1870.
- L-Serine <=> O-Acetyl-L-serine. L-Serine + Acetyl-CoA <=> O-Acetyl-L-serine + CoA (R00586, EC 2.3.1.30). Catalysed by serine O-acetyltransferase: CYPRO_0870.
- L-Methionine => Methanethiol. L-Methionine + H2O <=> Methanethiol + Ammonia + 2-Oxobutanoate (R00654, EC 4.4.1.11). Catalysed by methionine-gamma-lyase: CYPRO_2840.
- Methanethiol => L-Methionine. O-Acetyl-L-homoserine + Methanethiol <=> L-Methionine + Acetate (R00651, EC 2.5.1.49). Catalysed by O-acetylhomoserine (thiol)-lyase: CYPRO_2326.
- S-Methyl-5-thio-D-ribulose 1-phosphate <=> S-Methyl-1-thio-D-xylulose 5-phosphate (R12718, EC 5.3.3.23). Catalysed by S-methyl-5-thioribulose 1-phosphate isomerase: CYPRO_1179.
- S-Methyl-1-thio-D-xylulose 5-phosphate => 1-Deoxy-D-xylulose 5-phosphate. S-Methyl-1-thio-D-xylulose 5-phosphate + Glutathione <=> 1-Deoxy-D-xylulose 5-phosphate + S-(Methylsulfanyl)glutathione (R12946, EC 2.8.4.6). Catalysed by S-methyl-1-thioxylulose 5-phosphate methylthiotransferase: CYPRO_1178.
- L-Homoserine => O-Acetyl-L-homoserine. Acetyl-CoA + L-Homoserine <=> CoA + O-Acetyl-L-homoserine (R01776, EC 2.3.1.31). Catalysed by homoserine O-acetyltransferase/O-succinyltransferase: CYPRO_2327.
- O-Acetyl-L-homoserine => L-Homocysteine. O-Acetyl-L-homoserine + Hydrogen sulfide <=> L-Homocysteine + Acetate (R01287, EC 2.5.1.49). Catalysed by O-acetylhomoserine (thiol)-lyase: CYPRO_2326.
- O-Acetyl-L-homoserine => L-Homocysteine. O-Acetyl-L-homoserine + Thiosulfate + Thioredoxin + H+ <=> L-Homocysteine + Sulfite + Thioredoxin disulfide + Acetate (R02026). Catalysed by cystathionine gamma-synthase: CYPRO_0435; O-acetylhomoserine (thiol)-lyase: CYPRO_2326.
- O-Acetyl-L-homoserine => L-Cystathionine. O-Acetyl-L-homoserine + L-Cysteine <=> L-Cystathionine + Acetate (R03217, EC 2.5.1.48). Catalysed by cystathionine gamma-synthase: CYPRO_0435.
- O-Succinyl-L-homoserine => 2-Oxobutanoate. O-Succinyl-L-homoserine + H2O <=> 2-Oxobutanoate + Succinate + Ammonia (R00999, EC 2.5.1.48). Catalysed by cystathionine gamma-synthase: CYPRO_0435.
- 2-Oxobutanoate <=> (S)-2-Aminobutanoate. (S)-2-Aminobutanoate + 2-Oxoglutarate <=> 2-Oxobutanoate + L-Glutamate (R10991, EC 2.6.1.42). Catalysed by branched-chain amino acid aminotransferase: CYPRO_1566, CYPRO_2296.
- O-Succinyl-L-homoserine => L-Homocysteine. O-Succinyl-L-homoserine + Hydrogen sulfide <=> L-Homocysteine + Succinate (R01288, EC 2.5.1.48, 2.5.1.-). Catalysed by cystathionine gamma-synthase: CYPRO_0435; O-succinylhomoserine sulfhydrylase: CYPRO_0536.
- L-Cysteine <=> Pyruvate. L-Cysteine + H2O <=> Hydrogen sulfide + Pyruvate + Ammonia (R00782, EC 4.4.1.1). Catalysed by cystathionine gamma-lyase: CYPRO_0884.
- 3-Sulfino-L-alanine => 3-Sulfinylpyruvate. 3-Sulfino-L-alanine + 2-Oxoglutarate <=> 3-Sulfinylpyruvate + L-Glutamate (R02619, EC 2.6.1.1). Catalysed by aspartate aminotransferase: CYPRO_0307.
- Mercaptopyruvate => Pyruvate. Mercaptopyruvate + Thioredoxin <=> Hydrogen sulfide + Pyruvate + Thioredoxin disulfide (R03105, EC 2.8.1.2). Catalysed by thiosulfate/3-mercaptopyruvate sulfurtransferase: CYPRO_0630.
- L-Cysteine <=> Mercaptopyruvate. L-Cysteine + 2-Oxoglutarate <=> Mercaptopyruvate + Glutamate (R00896, EC 2.6.1.1). Catalysed by aspartate aminotransferase: CYPRO_0307.
- L-Cysteate <=> 3-Sulfopyruvate. L-Cysteate + 2-Oxoglutarate <=> 3-Sulfopyruvate + L-Glutamate (R02433, EC 2.6.1.1). Catalysed by aspartate aminotransferase: CYPRO_0307.
- L-Cystine => Thiocysteine. L-Cystine + H2O <=> Pyruvate + Ammonia + Thiocysteine (R02408, EC 4.4.1.1). Catalysed by cystathionine gamma-lyase: CYPRO_0884.
- L-Serine => Dehydroalanine. L-Serine <=> Dehydroalanine + H2O (R00590, EC 4.3.1.17). Catalysed by L-serine dehydratase: CYPRO_2842.
- O-Phospho-L-serine <=> 3-Phosphonooxypyruvate. O-Phospho-L-serine + 2-Oxoglutarate <=> 3-Phosphonooxypyruvate + L-Glutamate (R04173, EC 2.6.1.52). Catalysed by phosphoserine aminotransferase: CYPRO_0753.
- 3-Phosphonooxypyruvate <=> 3-Phospho-D-glycerate. 3-Phospho-D-glycerate + NAD+ <=> 3-Phosphonooxypyruvate + NADH + H+ (R01513, EC 1.1.1.95). Catalysed by D-3-phosphoglycerate dehydrogenase / 2-oxoglutarate reductase: CYPRO_1153.
- O-Acetyl-L-serine => S-Sulfo-L-cysteine. O-Acetyl-L-serine + Thiosulfate <=> S-Sulfo-L-cysteine + Acetate (R03132, EC 2.5.1.144). Catalysed by S-sulfo-L-cysteine synthase (O-acetyl-L-serine-dependent): CYPRO_0869.
- L-Methionine S-oxide => L-Methionine. L-Methionine + Thioredoxin disulfide + H2O <=> L-Methionine S-oxide + Thioredoxin (R02025, EC 1.8.4.14). Catalysed by L-methionine (R)-S-oxide reductase: CYPRO_0320.
- (2R)-3-Sulfolactate <=> 3-Sulfopyruvate. (2R)-3-Sulfolactate + NAD+ <=> 3-Sulfopyruvate + NADH + H+ (R07136, EC 1.1.1.37). Catalysed by malate dehydrogenase: CYPRO_0073.

[Modules complete in this genome]
- Methionine degradation (M00035)
- Cysteine biosynthesis, homocysteine + serine => cysteine (M00338)
